Organism: Pandoraea anhela. Proteins placed by automatic annotation (unreviewed entries).

Member: phosphoenolpyruvate carboxykinase (GTP) (EC 4.1.1.32). Genes: pckG (PAN31108_00964, A0A5E4SSF2)
  oxaloacetate + GTP = phosphoenolpyruvate + GDP + CO2 [RHEA:10388]
Member: pyruvate, water dikinase (EC 2.7.9.2). Genes: PAN31108_02902 (A0A5E4VVV1)
  pyruvate + ATP + H2O = phosphoenolpyruvate + AMP + phosphate + 2 H(+) [RHEA:11364]
Member: glucose-6-phosphate isomerase (EC 5.3.1.9). Genes: pgi (PAN31108_00307, A0A5E4RSE8)
  alpha-D-glucose 6-phosphate = beta-D-fructose 6-phosphate [RHEA:11816]
Member: triose-phosphate isomerase (EC 5.3.1.1). Genes: tpiA (PAN31108_01650, A0A5E4TUN6)
  D-glyceraldehyde 3-phosphate = dihydroxyacetone phosphate [RHEA:18585]

Pathway: gluconeogenesis (carbohydrate biosynthesis) in Pandoraea anhela.
